FAD biosynthesis in Cyclobacterium qasimii

Class: Cofactor biosynthesis. Proteins placed by automatic annotation (unreviewed entries).

Sub-pathway: FAD from FMN
Step 1 of 1: FAD synthase (EC 2.7.7.2); riboflavin kinase (EC 2.7.1.26). Genes: ribF (CQA01_09050, A0A512C839)
  FMN + ATP + H(+) = FAD + diphosphate [RHEA:17237]
  riboflavin + ATP = FMN + ADP + H(+) [RHEA:14357]
